Chlorella Ohadii GEM (fayazsoleymani/c_ohadii_GEM): flavin biosynthesis I (bacteria and plants)
Organism: Chlorella ohadii
7 reactions and 8 genes.

1. 6,7-dimethyl-8-ribityllumazine synthase, EC 2.5.1.78
   5-amino-6-(D-ribitylamino)uracil + 1-deoxy-L-glycero-tetrulose 4-phosphate → 6,7-dimethyl-8-(1-D-ribityl)lumazine + phosphate + 2 H2O + H+  (chloroplast)
   Genes: KAI7837438.1
   KEGG R04457

2. riboflaving synthase;riboflavine synthetase;riboflavin synthase, EC 2.5.1.9
   H+ + 2 6,7-dimethyl-8-(1-D-ribityl)lumazine → 5-amino-6-(D-ribitylamino)uracil + riboflavin  (cytoplasm)
   Genes: KAI7838986.1
   KEGG R00066

3. 3,4-dihydroxy-2-butanone 4-phosphate synthase;3,4 dihydroxy-2-butanone-4-phosphate synthase;3,4-dihydroxy-2-butanone-4-phosphate synthase, EC 4.1.99.12
   D-ribulose 5-phosphate → formate + H+ + 1-deoxy-L-glycero-tetrulose 4-phosphate  (cytoplasm)
   Genes: KAI7846080.1
   KEGG R07281

4. GTP cyclohydrolase II, EC 3.5.4.25
   GTP + 3 H2O → 2,5-diamino-6-(5-phospho-D-ribosylamino)pyrimidin-4(3H)-one + formate + diphosphate + 2 H+  (cytoplasm)
   Genes: KAI7837493.1 or KAI7846080.1
   KEGG R00425

5. diaminohydroxyphosphoribosylaminopyrimidine deaminase, EC 3.5.4.26
   2,5-diamino-6-(5-phospho-D-ribosylamino)pyrimidin-4(3H)-one + H2O + H+ → ammonium + 5-amino-6-(5-phospho-D-ribosylamino)uracil  (cytoplasm)
   Genes: KAI7841607.1
   KEGG R03459

6. 5-amino-6-(5-phosphoribosylamino)uracil reductase, EC 1.1.1.193
   5-amino-6-(5-phospho-D-ribosylamino)uracil + NADPH + H+ → 5-amino-6-(5-phospho-D-ribitylamino)uracil + NADP+  (cytoplasm)
   Genes: KAI7835482.1
   KEGG R03458

7. 5-amino-6-(5-phospho-D-ribitylamino)uracil phosphatase, EC 3.1.3.104
   5-amino-6-(5-phospho-D-ribitylamino)uracil + H2O → phosphate + 5-amino-6-(D-ribitylamino)uracil  (cytoplasm)
   Genes: KAI7836755.1 and KAI7839336.1
   KEGG R07280

Genes: KAI7837438.1, KAI7835482.1, KAI7841607.1, KAI7838986.1, KAI7846080.1, KAI7837493.1, KAI7836755.1, KAI7839336.1